Pathway: Acarbose and validamycin biosynthesis - Trueperella bialowiezensis
KEGG pathway tbw00525
Organism: Trueperella bialowiezensis (Prokaryotes > Bacteria > Actinomycetota > Trueperella)
The steps and any description are KEGG's general ones. This genome's genes are matched to them by orthology.
Class: Metabolism > Biosynthesis of other secondary metabolites

[Reactions]
* D-Glucose 1-phosphate => dTDP-glucose. dTTP + D-Glucose 1-phosphate <=> Diphosphate + dTDP-glucose (R02328, EC 2.7.7.24). Catalysed by glucose-1-phosphate thymidylyltransferase: rmlA (NCTC13354_00605).
* dTDP-glucose => dTDP-4-oxo-6-deoxy-D-glucose. dTDP-glucose <=> dTDP-4-oxo-6-deoxy-D-glucose + H2O (R06513, EC 4.2.1.46). Catalysed by dTDP-glucose 4,6-dehydratase: rmlB (NCTC13354_00631).
